NAD de novo biosynthesis I (from aspartate)

Organism: Theobroma cacao
Source: CocoaCyc enzyme list, placed on PMN pathways by enzyme name (computationally predicted pathway/genome database)

Reaction steps:
1. L-aspartate + dioxygen => H+ + 2-iminosuccinate + hydrogen peroxide (EC 1.4.3.16; L-ASPARTATE-OXID-RXN)
   enzyme: L-aspartate oxidase, encoded by Thecc.04G009900
2. 2-iminosuccinate + glycerone phosphate => quinolinate + 2 H2O + phosphate (EC 2.5.1.72; QUINOLINATE-SYNTHA-RXN)
   enzyme: quinolinate synthase, encoded by Thecc.03G116400
3. 5-phospho-α-D-ribose 1-diphosphate + quinolinate + 2 H+ => β-nicotinate D-ribonucleotide + diphosphate + CO2 (EC 2.4.2.19; QUINOPRIBOTRANS-RXN)
   enzyme: quinolinate phosphoribosyltransferase (decarboxylating), encoded by Thecc.02G280500
4. β-nicotinate D-ribonucleotide + ATP + H+ => nicotinate adenine dinucleotide + diphosphate (EC 2.7.7.18; NICONUCADENYLYLTRAN-RXN)
   enzyme: nicotinate-mononucleotide adenylyltransferase, encoded by Thecc.07G013300
5. ammonium + ATP + nicotinate adenine dinucleotide => H+ + AMP + diphosphate + NAD+ (EC 6.3.1.5; NAD-SYNTH-NH3-RXN)
   no enzyme is linked to this step in the database
6. ATP + nicotinate adenine dinucleotide + L-glutamine + H2O => H+ + L-glutamate + AMP + diphosphate + NAD+ (EC 6.3.5.1; NAD-SYNTH-GLN-RXN)
   enzyme: NAD+ synthetase, glutamine dependent, encoded by Thecc.03G303200
   follows step 4

Genes (5): Thecc.04G009900, Thecc.03G116400, Thecc.02G280500, Thecc.07G013300, Thecc.03G303200

Identifier: PYRIDNUCSYN-PWY
Synonyms: nicotinamide adenine dinucleotide biosynthesis
Pathway class: NAD Biosynthesis
Evidence in the reference record: experimental

Summary (from the reference record of this pathway):
General background Nicotinamide adenine dinucleotide (NAD) and its phosphorylated derivative, nicotinamide adenine dinucleotide phosphate (NADP) are two of the most important coenzymes in redox reactions in the cell. Generally, NAD is involved in catabolic reactions, while NADP is involved in anabolic reactions. Because of the positive charge on the nitrogen atom in the nicotinamide ring, the oxidized forms of these compounds are often depicted as NAD+ and NADP+, respectively. Most oxidation reactions in cells are accomplished by the removal of hydrogen atoms. In reactions where NAD or NADP participate, two hydrogen atoms are typically removed from the substrate. During the reduction of NAD+ (or NADP+) the molecule acquires two electrons and one proton, while the second proton is released into the medium. Thus a typical reaction involving NAD is in the form: NAD+ + 2H -> NADH + H+ Additional roles for NAD in the cell have been suggested, including involvement in transcriptional regulation, longevity, and age-associated diseases. In yeast, it has been shown that NAD affects longevity and transcriptional silencing through the regulation of the Sir2p family of NAD-dependent deacetylases [PMID 12648681, 14724176]. NAD is synthesized via two major pathway families in both prokaryotic and eukaryotic systems; the de novo pathway, and the salvage pathway. About this pathway As a general rule, most prokaryotes utilize the aspartate de novo pathway, in which the nicotinate moiety of NAD is synthesized from aspartate [PMID 11153263], while in eukaryotes, the de novo pathway starts with tryptophan [PMID 12062417] (NAD de novo biosynthesis II (from tryptophan)). The first attempt to elucidate a procaryotic pathway to NAD was reported by Ortega and Brown in 1960 [PMID 13731310]. They implicated (incorrectly) glycerol and a dicarboxylic acid as precursors in the synthesis of the pyridine ring of NAD in E. coli. Subsequent work by Chandler et al. [PMID 4321550] established that L-aspartate is the dicarboxylic acid precursor. Suzuki et al., in 1973, established that the three carbon precursor is dihydroxyacetone phosphate (DHAP) and not glycerol [PMID 4351074]. In addition, Andreoli et al demonstrated that quinolinate was a key intermediate in this pathway [PMID 14013029]. Eventually it became clear that quinolinate is indeed a precursor, not only in this pathway, but in all known NAD biosynthetic pathways. In plants: In plants current evidence strongly supports the NAD biosynthetic route from L-aspartate. However, the finding of gene homologs encoding enzymes of the early steps in the kynurenine pathway (NAD de novo biosynthesis II (from tryptophan) in the genome sequence of rice (Oryza sativa) does not rule out this pathway in monocotyledones and remains to be further investigated [PMID 16698895] [PMID 14977569]. The genome of the dicotyledonous plant Arabidopsis thaliana contains homologs to all genes that encode enzymatic steps in the corresponding bacterial pathway (this pathway). Many of those homologous sequences are found in cDNA databases [PMID 14593172] which indicates their transcription and functional role as protein encoding genes. The first reaction is the conversion of L-aspartate to iminoaspartate catalyzed by the L-aspartate oxidase (AO). This enzyme has been partially purified from cotton [PMID 6338879]. The cDNA has also been isolated from Arabidopsis thaliana and its molecular function confirmed through functional complementation of L-aspartate oxidase deficient E. coli mutants (nadB-) [PMID 16698895]. It should be pointed out that the catalyzed reaction differs from the enzyme of the same name, assigned to EC 1.4.3.16, which deaminates L-aspartate forming oxaloacetate and NH3. Comparable to the L-aspartate oxidase of Arabidopsis thaliana the quinolinate synthase (QS) of this plant has been identified using a genomic approach. It could be demonstrated that the recombinant protein complemented quinolinate synthase deficient E. coli mutants (nadA-) as well as the embryo-lethal phenotype of the homozygous allele in Arabidopsis [PMID 16698895]. The third reaction in the early steps of NAD biosynthesis from L-aspartate is catalyzed by quinolinate phosphoribosyltransferase (QPRtase) which has been isolated and characterized from different plants [PMID 4422841] [PMID 11198422] [PMID 16698895]. The enzyme catalyzes the formation of nicotinate mononucleotide (NaMN) the first intermediate that is also a component of the NAD recycling cycle [PMID 16714307]. The activity of the last two enzymes of the pathway, nicotinic-acid mononucleotide adenylyltransferase (NaMN-AT) and NAD synthase (NAD-S) has been determined in tobacco. For Arabidopsis thaliana those enzymes have been shown to exist as homologs in the genome, each of them encoded by a single gene [PMID 16698895] [PMID 14977569] but their biochemical function remains to be confirmed.
